pentose phosphate pathway

Organism: Saccharomyces cerevisiae S288C
Source: YeastCyc 27.5
This pathway was predicted computationally in this organism.

Reactions in order:
[pentose phosphate pathway (oxidative branch) I]
1. D-glucopyranose 6-phosphate + NADP+ => 6-phospho D-glucono-1,5-lactone + NADPH + H+ (EC 1.1.1.49; GLU6PDEHYDROG-RXN)
   enzyme: glucose-6-phosphate dehydrogenase, encoded by ZWF1 (YNL241C); evidence: experimental, PMID 2269430, 11557322, 12584194
2. 6-phospho D-glucono-1,5-lactone + H2O => H+ + D-gluconate 6-phosphate (EC 3.1.1.31; 6PGLUCONOLACT-RXN)
   enzyme: 6-phosphogluconolactonase, encoded by SOL4 (YGR248W), SOL3 (YHR163W)
3. D-gluconate 6-phosphate + NADP+ => D-ribulose 5-phosphate + CO2 + NADPH (EC 1.1.1.44; RXN-9952)
   enzyme: 6-phosphogluconate dehydrogenase, decarboxylating, encoded by GND1 (YHR183W)
[pentose phosphate pathway (non-oxidative branch)]
4. D-ribulose 5-phosphate <=> D-xylulose 5-phosphate (EC 5.1.3.1; RIBULP3EPIM-RXN)
   enzyme: D-ribulose-5-Phosphate 3-epimerase, encoded by RPE1 (YJL121C)
5. D-ribulose 5-phosphate <=> D-ribose 5-phosphate (EC 5.3.1.6; RIB5PISOM-RXN)
   enzyme: ribose-5-phosphate ketol-isomerase, encoded by RKI1 (YOR095C)
6. D-ribose 5-phosphate + D-xylulose 5-phosphate <=> D-sedoheptulose 7-phosphate + D-glyceraldehyde 3-phosphate (EC 2.2.1.1; 1TRANSKETO-RXN)
   enzyme: transketolase, encoded by TKL2 (YBR117C), TKL1 (YPR074C)
   follows step 4
7. D-sedoheptulose 7-phosphate + D-glyceraldehyde 3-phosphate <=> β-D-fructofuranose 6-phosphate + D-erythrose 4-phosphate (EC 2.2.1.2; TRANSALDOL-RXN)
   enzyme: transaldolase, encoded by TAL1 (YLR354C), NQM1 (YGR043C)
8. D-erythrose 4-phosphate + D-xylulose 5-phosphate <=> β-D-fructofuranose 6-phosphate + D-glyceraldehyde 3-phosphate (EC 2.2.1.1; 2TRANSKETO-RXN)
   enzyme: transketolase, encoded by TKL1 (YPR074C), TKL2 (YBR117C)

Genes (12): ZWF1, SOL4, SOL3, GND1, RPE1, RKI1, TKL2, TKL1, TAL1, NQM1, SOL2, SOL1

Identifier: PENTOSE-P-PWY
Synonyms: pentose shunt; hexose monophosphate shunt; phosphogluconate pathway; superpathway of oxidative and non-oxidative branches of pentose phosphate pathway
Pathway class: Pentose Phosphate Pathways
Sub-pathways: pentose phosphate pathway (non-oxidative branch); pentose phosphate pathway (oxidative branch) I
Evidence: computational
